Pathway: Mismatch repair - Ligilactobacillus agilis
KEGG pathway lagl03430
Organism: Ligilactobacillus agilis (Prokaryotes > Bacteria > Bacilli > Ligilactobacillus)
Projected from a reference pathway through KEGG orthologs, so not all of it need apply to this organism.
Class: Genetic Information Processing > Replication and repair

DNA mismatch repair (MMR) is a highly conserved biological pathway that plays a key role in maintaining genomic stability. MMR corrects DNA mismatches generated during DNA replication, thereby preventing mutations from becoming permanent in dividing cells. MMR also suppresses homologous recombination and was recently shown to play a role in DNA damage signaling. Defects in MMR are associated with genome-wide instability, predisposition to certain types of cancer including HNPCC, resistance to certain chemotherapeutic agents, and abnormalities in meiosis and sterility in mammalian systems. The Escherichia coli MMR pathway has been extensively studied and is well characterized. In E. coli, the mismatch-activated MutS-MutL-ATP complex licenses MutH to incise the nearest unmethylated GATC sequence. UvrD and an exonuclease generate a gap. This gap is filled by pol III and DNA ligase. The GATC sites are then methylated by Dam. Several human MMR proteins have been identified based on their homology to E. coli MMR proteins. These include human homologs of MutS and MutL. Although E. coli MutS and MutL proteins are homodimers, human MutS and MutL homologs are heterodimers. The role of hemimethylated dGATC sites as a signal for strand discrimination is not conserved from E. coli to human. Human MMR is presumed to be nick-directed in vivo, and is thought to discriminate daughter and template strands using a strand-specific nick.

Genes
  BEN83_06430: DNA mismatch repair protein MutS [K03555]
  BEN83_06250: endonuclease MutS2 [K07456]
  BEN83_06425: DNA mismatch repair protein MutL [K03572]
  BEN83_07560: ATP-dependent DNA helicase PcrA [K03657; EC 5.6.2.4]
  BEN83_07920: ATP-dependent DNA helicase [K03657; EC 5.6.2.4]
  BEN83_08900: ATP-dependent DNA helicase [K03657; EC 5.6.2.4]
  BEN83_05405: exodeoxyribonuclease VII large subunit [K03601; EC 3.1.11.6]
  BEN83_05400: exodeoxyribonuclease VII small subunit [K03602; EC 3.1.11.6]
  BEN83_06780: single-stranded-DNA-specific exonuclease RecJ [K07462; EC 3.1.-.-]
  BEN83_09240: single-stranded DNA-binding protein [K03111]
  BEN83_04335: hypothetical protein [K02337; EC 2.7.7.7]
  polC (BEN83_06520): PolC-type DNA polymerase III [K03763; EC 2.7.7.7]
  BEN83_09270: DNA polymerase III subunit beta [K02338; EC 2.7.7.7]
  BEN83_01080: DNA polymerase III subunit gamma/tau [K02343; EC 2.7.7.7]
  BEN83_05555: DNA polymerase III subunit delta [K02340; EC 2.7.7.7]
  BEN83_01110: DNA polymerase III subunit delta' [K02341; EC 2.7.7.7]
  BEN83_07255: exonuclease [K02342; EC 2.7.7.7]
  ligA (BEN83_07555): DNA ligase (NAD(+)) LigA [K01972; EC 6.5.1.2]
